EMBL GEMs Nocardiopsis chromatogenes YIM 90109: Citric Acid Cycle
Organism: Nocardiopsis chromatogenes YIM 90109
8 reactions and 11 genes.
The model file names no subsystems; reactions are grouped by the subsystem or pathway that their identifiers have in BiGG, VMH, KEGG or MetaCyc, so a group may be only a fragment of its pathway.

reaction | equation | compartment | EC | gene rule | PMID
Oxoglutarate dehydrogenase (dihydrolipoamide S-succinyltransferase) | CoA + S Succinyldihydrolipoamide -> Succinyl-CoA + Dihydrolipoamide | cytosol | 2.3.1.61 | WP_017622343.1 | -
Fumarase | Fumarate + H2O <-> L-Malate | cytosol | 4.2.1.2 | WP_017626750.1 | -
Malate dehydrogenase | L-Malate + NAD+ <-> H+ + NADH + Oxaloacetate | cytosol | 1.1.1.37 | WP_017622955.1 or WP_017627153.1 | -
Citrate synthase | Acetyl-CoA + H2O + Oxaloacetate -> Citrate + CoA + H+ | cytosol | 2.3.3.3 | WP_017622753.1 or WP_017627557.1 | -
Aconitase | Citrate <-> Isocitrate | cytosol | 4.2.1.3 | WP_017623592.1 | -
Isocitrate dehydrogenase (NADP) | Isocitrate + NADP+ <-> 2-Oxoglutarate + CO2 + NADPH | cytosol | 1.1.1.42 | WP_026123740.1 | -
2 oxoglutarate decarboxylase | 2-Oxoglutarate + H+ -> CO2 + Succinic semialdehyde | cytosol | 4.1.1.71 | WP_026123463.1 or WP_040727476.1 | -
Citrate lyase | Citrate -> Acetate + Oxaloacetate | cytosol | 4.1.3.6 | WP_017623924.1 | -